Organism: Pseudorhodoferax soli. Proteins placed by automatic annotation (unreviewed entries).

Sub-pathway: acetoacetate and fumarate from L-phenylalanine
Step 1 of 6: phenylalanine 4-monooxygenase (EC 1.14.16.1). Genes: DES41_108275 (A0A368XJT3), DES41_101874 (A0A368YA09)
  (6R)-L-erythro-5,6,7,8-tetrahydrobiopterin + L-phenylalanine + O2 = (4aS,6R)-4a-hydroxy-L-erythro-5,6,7,8-tetrahydrobiopterin + L-tyrosine [RHEA:20273]

Not placed at a step:
Other members. Genes: DES41_103211 (A0A368XXL2)

Pathway: L-phenylalanine degradation (amino-acid degradation) in Pseudorhodoferax soli.
